Organism: Saccharomonospora viridis DSM 43017. Proteins placed by automatic annotation (unreviewed entries).

Other members. Genes: Svir_22600 (C7MXI9), Svir_25160 (C7MZE3)

Pathway: phospholipid metabolism (lipid metabolism) in Saccharomonospora viridis DSM 43017.
